1-deoxy-D-xylulose 5-phosphate biosynthesis in Actinobacillus delphinicola

Class: Metabolic intermediate biosynthesis. Proteins placed by automatic annotation (unreviewed entries).

Sub-pathway: 1-deoxy-D-xylulose 5-phosphate from D-glyceraldehyde 3-phosphate and pyruvate
Step 1 of 1: 1-deoxy-D-xylulose-5-phosphate synthase (EC 2.2.1.7). Genes: dxs (NCTC12871_00217, A0A448TS39)
  D-glyceraldehyde 3-phosphate + pyruvate + H(+) = 1-deoxy-D-xylulose 5-phosphate + CO2 [RHEA:12605]
